# Protein modification > lipidation > Cys-linked prenylation

Organism: Petunia axillaris
Source: MapMan bin assignment (PLAZA 5.0)

Protein modification > lipidation > Cys-linked prenylation > type-I protein prenyltransferase heterodimer (2):
Peaxi162Scf00015g00149 Peaxi162Scf00375g00059

Protein modification > lipidation > Cys-linked prenylation > farnesyl-L-cysteine lyase (FLCY) (1):
Peaxi162Scf00151g00811

Identifier: 18.3.2
Parent bin: Protein modification > lipidation
Child terms with annotated genes: Protein modification > lipidation > Cys-linked prenylation > type-I protein prenyltransferase heterodimer (2); Protein modification > lipidation > Cys-linked prenylation > farnesyl-L-cysteine lyase (FLCY) (1)
